Pathway: Peptidoglycan biosynthesis - Candidatus Syntrophocurvum alkaliphilum
KEGG pathway salq00550
Organism: Candidatus Syntrophocurvum alkaliphilum (Prokaryotes > Bacteria > Clostridia > Syntrophocurvum)
Projected from a reference pathway through KEGG orthologs, so not all of it need apply to this organism.
Class: Metabolism > Glycan biosynthesis and metabolism

Peptidoglycan is a macromolecule made of long aminosugar strands cross-linked by short peptides. It forms the cell wall in bacteria surrounding the cytoplasmic membrane. The glycan strands are typically comprised of repeating N-acetylglucosamine (GlcNAc) and N-acetylmuramic acid (MurNAc) disaccharides. Each MurNAc is linked to a peptide of three to five amino acid residues. Disaccharide subunits are first assembled on the cytoplasmic side of the bacterial membrane on a polyisoprenoid anchor (lipid I and II). Polymerization of disaccharide subunits by transglycosylases and cross-linking of glycan strands by transpeptidases occur on the other side of the membrane. Bacterial cell wall biosynthesis inhibitors form a major class of antibiotics.

## Reactions
  UDP-N-acetyl-alpha-D-glucosamine => UDP-N-acetyl-3-(1-carboxyvinyl)-D-glucosamine. Phosphoenolpyruvate + UDP-N-acetyl-alpha-D-glucosamine <=> UDP-N-acetyl-3-(1-carboxyvinyl)-D-glucosamine + Orthophosphate (R00660, EC 2.5.1.7). Catalysed by UDP-N-acetylglucosamine 1-carboxyvinyltransferase: SYNTR_2142, SYNTR_0545, SYNTR_2060.
  UDP-N-acetyl-3-(1-carboxyvinyl)-D-glucosamine => UDP-N-acetylmuramate. UDP-N-acetylmuramate + NAD+ <=> UDP-N-acetyl-3-(1-carboxyvinyl)-D-glucosamine + NADH + H+ (R03191, EC 1.3.1.98). Catalysed by UDP-N-acetylmuramate dehydrogenase: SYNTR_0820.
  UDP-N-acetylmuramate => UDP-N-acetylmuramoyl-L-alanine. ATP + UDP-N-acetylmuramate + L-Alanine <=> ADP + Orthophosphate + UDP-N-acetylmuramoyl-L-alanine (R03193, EC 6.3.2.8). Catalysed by UDP-N-acetylmuramate--alanine ligase: SYNTR_0544, SYNTR_0182.
  UDP-N-acetylmuramoyl-L-alanine => UDP-N-acetylmuramoyl-L-alanyl-D-glutamate. ATP + UDP-N-acetylmuramoyl-L-alanine + D-Glutamate <=> ADP + Orthophosphate + UDP-N-acetylmuramoyl-L-alanyl-D-glutamate (R02783, EC 6.3.2.9). Catalysed by UDP-N-acetylmuramoylalanine--D-glutamate ligase: SYNTR_0541.
  UDP-N-acetylmuramoyl-L-alanyl-gamma-D-glutamyl-L-lysine + D-Alanyl-D-alanine => UDPMurNAc(oyl-L-Ala-D-gamma-Glu-L-Lys-D-Ala-D-Ala). ATP + UDP-N-acetylmuramoyl-L-alanyl-gamma-D-glutamyl-L-lysine + D-Alanyl-D-alanine <=> ADP + Orthophosphate + UDPMurNAc(oyl-L-Ala-D-gamma-Glu-L-Lys-D-Ala-D-Ala) (R04573, EC 6.3.2.10). Catalysed by UDP-N-acetylmuramoyl-tripeptide--D-alanyl-D-alanine ligase: SYNTR_0539.
  UDPMurNAc(oyl-L-Ala-D-gamma-Glu-L-Lys-D-Ala-D-Ala) + di-trans,poly-cis-Undecaprenyl phosphate => MurAc(oyl-L-Ala-D-gamma-Glu-L-Lys-D-Ala-D-Ala)-diphospho-undecaprenol. UDPMurNAc(oyl-L-Ala-D-gamma-Glu-L-Lys-D-Ala-D-Ala) + di-trans,poly-cis-Undecaprenyl phosphate <=> UMP + MurAc(oyl-L-Ala-D-gamma-Glu-L-Lys-D-Ala-D-Ala)-diphospho-undecaprenol (R05629, EC 2.7.8.13). Catalysed by phospho-N-acetylmuramoyl-pentapeptide-transferase: SYNTR_0540.
  MurAc(oyl-L-Ala-D-gamma-Glu-L-Lys-D-Ala-D-Ala)-diphospho-undecaprenol => Undecaprenyl-diphospho-N-acetylmuramoyl-(N-acetylglucosamine)-L-alanyl-gamma-D-glutamyl-L-lysyl-D-alanyl-D-alanine. MurAc(oyl-L-Ala-D-gamma-Glu-L-Lys-D-Ala-D-Ala)-diphospho-undecaprenol + UDP-N-acetyl-alpha-D-glucosamine <=> Undecaprenyl-diphospho-N-acetylmuramoyl-(N-acetylglucosamine)-L-alanyl-gamma-D-glutamyl-L-lysyl-D-alanyl-D-alanine + UDP (R05662, EC 2.4.1.227). Catalysed by UDP-N-acetylglucosamine--N-acetylmuramyl-(pentapeptide) pyrophosphoryl-undecaprenol N-acetylglucosamine transferase: SYNTR_0543.
  Undecaprenyl-diphospho-N-acetylmuramoyl-(N-acetylglucosamine)-L-alanyl-gamma-D-glutamyl-L-lysyl-D-alanyl-D-alanine => Undecaprenyl-diphospho-N-acetylmuramoyl-(N-acetylglucosamine)-L-alanyl-D-isoglutaminyl-L-lysyl-D-alanyl-D-alanine. ATP + Undecaprenyl-diphospho-N-acetylmuramoyl-(N-acetylglucosamine)-L-alanyl-gamma-D-glutamyl-L-lysyl-D-alanyl-D-alanine + Ammonia <=> ADP + Orthophosphate + Undecaprenyl-diphospho-N-acetylmuramoyl-(N-acetylglucosamine)-L-alanyl-D-isoglutaminyl-L-lysyl-D-alanyl-D-alanine (R05030, EC 6.3.5.13). Catalysed by lipid II isoglutaminyl synthase (glutamine-hydrolysing): SYNTR_1087; lipid II isoglutaminyl synthase (glutamine-hydrolysing): SYNTR_1088.
  UDP-N-acetylmuramoyl-L-alanyl-D-glutamate => UDP-N-acetylmuramoyl-L-alanyl-gamma-D-glutamyl-meso-2,6-diaminopimelate. ATP + UDP-N-acetylmuramoyl-L-alanyl-D-glutamate + meso-2,6-Diaminoheptanedioate <=> ADP + Orthophosphate + UDP-N-acetylmuramoyl-L-alanyl-gamma-D-glutamyl-meso-2,6-diaminopimelate (R02788, EC 6.3.2.13). Catalysed by UDP-N-acetylmuramoyl-L-alanyl-D-glutamate--2,6-diaminopimelate ligase: SYNTR_0538.
  UDP-N-acetylmuramoyl-L-alanyl-gamma-D-glutamyl-meso-2,6-diaminopimelate + D-Alanyl-D-alanine => UDP-N-acetylmuramoyl-L-alanyl-D-glutamyl-6-carboxy-L-lysyl-D-alanyl-D-alanine. ATP + UDP-N-acetylmuramoyl-L-alanyl-gamma-D-glutamyl-meso-2,6-diaminopimelate + D-Alanyl-D-alanine <=> ADP + Orthophosphate + UDP-N-acetylmuramoyl-L-alanyl-D-glutamyl-6-carboxy-L-lysyl-D-alanyl-D-alanine (R04617, EC 6.3.2.10). Catalysed by UDP-N-acetylmuramoyl-tripeptide--D-alanyl-D-alanine ligase: SYNTR_0539.
  UDP-N-acetylmuramoyl-L-alanyl-D-glutamyl-6-carboxy-L-lysyl-D-alanyl-D-alanine + di-trans,poly-cis-Undecaprenyl phosphate => Undecaprenyl-diphospho-N-acetylmuramoyl-L-alanyl-D-glutamyl-meso-2,6-diaminopimeloyl-D-alanyl-D-alanine. UDP-N-acetylmuramoyl-L-alanyl-D-glutamyl-6-carboxy-L-lysyl-D-alanyl-D-alanine + di-trans,poly-cis-Undecaprenyl phosphate <=> UMP + Undecaprenyl-diphospho-N-acetylmuramoyl-L-alanyl-D-glutamyl-meso-2,6-diaminopimeloyl-D-alanyl-D-alanine (R05630, EC 2.7.8.13). Catalysed by phospho-N-acetylmuramoyl-pentapeptide-transferase: SYNTR_0540.
  Undecaprenyl-diphospho-N-acetylmuramoyl-L-alanyl-D-glutamyl-meso-2,6-diaminopimeloyl-D-alanyl-D-alanine => Undecaprenyl-diphospho-N-acetylmuramoyl-(N-acetylglucosamine)-L-alanyl-D-glutamyl-meso-2,6-diaminopimeloyl-D-alanyl-D-alanine. Undecaprenyl-diphospho-N-acetylmuramoyl-L-alanyl-D-glutamyl-meso-2,6-diaminopimeloyl-D-alanyl-D-alanine + UDP-N-acetyl-alpha-D-glucosamine <=> Undecaprenyl-diphospho-N-acetylmuramoyl-(N-acetylglucosamine)-L-alanyl-D-glutamyl-meso-2,6-diaminopimeloyl-D-alanyl-D-alanine + UDP (R05032, EC 2.4.1.227). Catalysed by UDP-N-acetylglucosamine--N-acetylmuramyl-(pentapeptide) pyrophosphoryl-undecaprenol N-acetylglucosamine transferase: SYNTR_0543.
  UDP-N-acetyl-3-(1-carboxyvinyl)-D-glucosamine => UDP-N-acetylmuramate. UDP-N-acetylmuramate + NADP+ <=> UDP-N-acetyl-3-(1-carboxyvinyl)-D-glucosamine + NADPH + H+ (R03192, EC 1.3.1.98). Catalysed by UDP-N-acetylmuramate dehydrogenase: SYNTR_0820.
  D-Alanine <=> D-Alanyl-D-alanine. ATP + 2 D-Alanine <=> ADP + Orthophosphate + D-Alanyl-D-alanine (R01150, EC 6.3.2.4). Catalysed by D-alanine-D-alanine ligase: SYNTR_0716.
  trans,trans-Farnesyl diphosphate => di-trans,poly-cis-Undecaprenyl diphosphate. trans,trans-Farnesyl diphosphate + 8 Isopentenyl diphosphate <=> di-trans,poly-cis-Undecaprenyl diphosphate + 8 Diphosphate (R06447, EC 2.5.1.31). Catalysed by undecaprenyl diphosphate synthase: SYNTR_0607.
  di-trans,poly-cis-Undecaprenyl diphosphate => di-trans,poly-cis-Undecaprenyl phosphate. di-trans,poly-cis-Undecaprenyl diphosphate + H2O <=> di-trans,poly-cis-Undecaprenyl phosphate + Orthophosphate (R05627, EC 3.6.1.27). Catalysed by undecaprenyl-diphosphatase: SYNTR_2242, SYNTR_1057.

## Other genes on the map
  SYNTR_1115: Multimodular transpeptidase-transglycosylase [K05366; EC 2.4.99.28, 3.4.16.4]
  SYNTR_1623: Multimodular transpeptidase-transglycosylase [K05366; EC 2.4.99.28, 3.4.16.4]
  SYNTR_0641: Multimodular transpeptidase-transglycosylase [K21464; EC 2.4.99.28, 3.4.16.4]
  SYNTR_0318: hypothetical protein [K05515; EC 3.4.16.4]
  SYNTR_1452: Peptidoglycan D,D-transpeptidase MrdA [K05515; EC 3.4.16.4]
  SYNTR_0537: Cell division protein FtsI [Peptidoglycan synthetase] [K08384]
  SYNTR_0629: D-alanyl-D-alanine carboxypeptidase [K07258; EC 3.4.16.4]
  SYNTR_0400: D-alanyl-D-alanine carboxypeptidase [K07258; EC 3.4.16.4]
  SYNTR_1963: D-alanyl-D-alanine carboxypeptidase [K07260; EC 3.4.17.14]
